Regulon: OMERI03G15490 targets (part 2 of 5)
Species: Oryza meridionalis
Database: PlantRegMap
Method: promoter scan with the factor's binding motif, no further support

Genes with the motif in their promoter, continued:
OMERI02G17300, OMERI02G17320, OMERI02G17370, OMERI02G17440, OMERI02G17450, OMERI02G17460, OMERI02G17500, OMERI02G17510, OMERI02G17600, OMERI02G17610, OMERI02G17650, OMERI02G17680, OMERI02G17700, OMERI02G17710, OMERI02G17720, OMERI02G17730, OMERI02G17760, OMERI02G17820, OMERI02G17830, OMERI02G17870, OMERI02G17880, OMERI02G17940, OMERI02G18100, OMERI02G18140, OMERI02G18180,
OMERI02G18210, OMERI02G18220, OMERI02G18260, OMERI02G18400, OMERI02G18440, OMERI02G18460, OMERI02G18470, OMERI02G18480, OMERI02G18500, OMERI02G18520, OMERI02G18550, OMERI02G18570, OMERI02G18600, OMERI02G18620, OMERI02G18640, OMERI02G18650, OMERI02G18660, OMERI02G18680, OMERI02G18770, OMERI02G18800, OMERI02G18840, OMERI02G18850, OMERI02G18930, OMERI02G18940, OMERI02G18950,
OMERI02G18990, OMERI02G19010, OMERI02G19050, OMERI02G19070, OMERI02G19090, OMERI02G19100, OMERI02G19110, OMERI02G19120, OMERI02G19170, OMERI02G19190, OMERI02G19250, OMERI02G19260, OMERI02G19280, OMERI02G19310, OMERI02G19350, OMERI02G19380, OMERI02G19390, OMERI02G19420, OMERI02G19450, OMERI02G19490, OMERI02G19510, OMERI02G19520, OMERI02G19560, OMERI02G19570, OMERI02G19660,
OMERI02G19710, OMERI02G19730, OMERI02G19750, OMERI02G19770, OMERI02G19780, OMERI02G19810, OMERI02G19830, OMERI02G19850, OMERI02G19890, OMERI02G19910, OMERI02G19920, OMERI02G19940, OMERI02G19960, OMERI02G19970, OMERI02G19980, OMERI02G20010, OMERI02G20080, OMERI02G20100, OMERI02G20110, OMERI02G20120, OMERI02G20130, OMERI02G20140, OMERI02G20150, OMERI02G20220, OMERI02G20260,
OMERI02G20280, OMERI02G20330, OMERI02G20340, OMERI02G20390, OMERI02G20400, OMERI02G20430, OMERI02G20440, OMERI02G20470, OMERI02G20490, OMERI02G20500, OMERI02G20520, OMERI02G20540, OMERI02G20550, OMERI02G20590, OMERI02G20620, OMERI02G20640, OMERI02G20650, OMERI02G20660, OMERI02G20670, OMERI02G20690, OMERI02G20710, OMERI02G20730, OMERI02G20740, OMERI02G20780, OMERI02G20800,
OMERI02G20840, OMERI02G20910, OMERI02G20970, OMERI02G21010, OMERI02G21020, OMERI02G21060, OMERI02G21070, OMERI02G21100, OMERI02G21160, OMERI02G21290, OMERI02G21360, OMERI02G21370, OMERI02G21380, OMERI02G21450, OMERI02G21460, OMERI02G21490, OMERI02G21540, OMERI02G21750, OMERI02G21760, OMERI02G21780, OMERI02G21890, OMERI02G21940, OMERI02G21980, OMERI02G22000, OMERI02G22010,
OMERI02G22020, OMERI02G22060, OMERI02G22210, OMERI02G22220, OMERI02G22240, OMERI02G22250, OMERI02G22260, OMERI02G22270, OMERI02G22300, OMERI02G22320, OMERI02G22350, OMERI02G22400, OMERI02G22420, OMERI02G22470, OMERI02G22480, OMERI02G22490, OMERI02G22520, OMERI02G22540, OMERI02G22560, OMERI02G22680, OMERI02G22730, OMERI02G22810, OMERI02G22860, OMERI02G22890, OMERI02G22910,
OMERI02G22950, OMERI02G22970, OMERI02G22980, OMERI02G23010, OMERI02G23020, OMERI02G23090, OMERI02G23110, OMERI02G23130, OMERI02G23150, OMERI02G23180, OMERI02G23190, OMERI02G23200, OMERI02G23220, OMERI02G23330, OMERI02G23380, OMERI02G23390, OMERI02G23400, OMERI02G23420, OMERI02G23440, OMERI02G23450, OMERI02G23530, OMERI02G23570, OMERI02G23650, OMERI02G23690, OMERI02G23710,
OMERI02G23720, OMERI02G23730, OMERI02G23740, OMERI02G23760, OMERI02G23830, OMERI02G23840, OMERI02G23870, OMERI02G23880, OMERI02G23930, OMERI02G23940, OMERI02G23950, OMERI02G24010, OMERI02G24060, OMERI02G24070, OMERI02G24110, OMERI02G24170, OMERI02G24210, OMERI02G24230, OMERI02G24300, OMERI02G24310, OMERI02G24360, OMERI02G24400, OMERI02G24450, OMERI02G24600, OMERI02G24620,
OMERI02G24630, OMERI02G24660, OMERI02G24720, OMERI02G24740, OMERI02G24760, OMERI02G24770, OMERI02G24810, OMERI02G24850, OMERI02G24890, OMERI02G24920, OMERI02G24960, OMERI02G25020, OMERI02G25050, OMERI02G25210, OMERI02G25230, OMERI02G25260, OMERI02G25340, OMERI02G25390, OMERI02G25430, OMERI02G25440, OMERI02G25450, OMERI02G25510, OMERI02G25530, OMERI02G25560, OMERI02G25570,
OMERI02G25580, OMERI02G25590, OMERI02G25600, OMERI02G25620, OMERI02G25660, OMERI02G25750, OMERI02G25760, OMERI02G25840, OMERI02G25860, OMERI02G25880, OMERI02G25890, OMERI02G25960, OMERI02G26010, OMERI02G26120, OMERI02G26130, OMERI02G26180, OMERI02G26230, OMERI02G26240, OMERI02G26260, OMERI02G26290, OMERI02G26310, OMERI02G26350, OMERI02G26360, OMERI02G26380, OMERI02G26390,
OMERI02G26400, OMERI02G26410, OMERI02G26500, OMERI02G26540, OMERI02G26560, OMERI02G26580, OMERI02G26630, OMERI02G26660, OMERI02G26670, OMERI02G26690, OMERI02G26760, OMERI02G26770, OMERI02G26800, OMERI02G26870, OMERI02G26960, OMERI02G27060, OMERI02G27080, OMERI02G27170, OMERI02G27180, OMERI02G27200, OMERI02G27260, OMERI02G27270, OMERI02G27320, OMERI02G27350, OMERI02G27370,
OMERI02G27390, OMERI02G27490, OMERI02G27500, OMERI02G27510, OMERI02G27530, OMERI02G27540, OMERI02G27570, OMERI02G27600, OMERI02G27690, OMERI02G27700, OMERI02G27710, OMERI02G27730, OMERI02G27790, OMERI02G27810, OMERI02G27820, OMERI02G27830, OMERI02G27840, OMERI02G27890, OMERI02G27960, OMERI02G27990, OMERI02G28000, OMERI02G28010, OMERI02G28020, OMERI02G28040, OMERI02G28060,
OMERI02G28120, OMERI02G28130, OMERI02G28160, OMERI02G28270, OMERI02G28360, OMERI02G28390, OMERI02G28400, OMERI02G28430, OMERI02G28450, OMERI02G28460, OMERI02G28480, OMERI02G28560, OMERI02G28590, OMERI02G28600, OMERI02G28630, OMERI02G28700, OMERI02G28760, OMERI02G28780, OMERI02G28810, OMERI02G28830, OMERI02G28870, OMERI02G28920, OMERI02G28970, OMERI02G28980, OMERI02G29030,
OMERI02G29100, OMERI02G29160, OMERI02G29170, OMERI02G29180, OMERI02G29190, OMERI02G29200, OMERI02G29210, OMERI02G29260, OMERI02G29280, OMERI02G29300, OMERI02G29310, OMERI02G29340, OMERI02G29370, OMERI02G29380, OMERI02G29400, OMERI02G29420, OMERI02G29470, OMERI02G29500, OMERI02G29530, OMERI02G29580, OMERI02G29610, OMERI02G29620, OMERI02G29670, OMERI02G29680, OMERI02G29710,
OMERI02G29740, OMERI02G29750, OMERI02G29780, OMERI02G29800, OMERI02G29820, OMERI02G29830, OMERI02G29840, OMERI02G29850, OMERI02G29870, OMERI02G29880, OMERI02G29890, OMERI02G29940, OMERI02G29980, OMERI02G30040, OMERI02G30050, OMERI02G30090, OMERI02G30150, OMERI02G30200, OMERI02G30230, OMERI02G30250, OMERI02G30260, OMERI02G30330, OMERI02G30420, OMERI02G30430, OMERI02G30460,
OMERI02G30470, OMERI02G30480, OMERI02G30490, OMERI02G30500, OMERI02G30520, OMERI02G30580, OMERI02G30600, OMERI02G30620, OMERI02G30660, OMERI02G30670, OMERI02G30690, OMERI02G30700, OMERI02G30710, OMERI02G30770, OMERI02G30850, OMERI02G30910, OMERI02G30950, OMERI02G31000, OMERI02G31110, OMERI02G31150, OMERI02G31170, OMERI02G31180, OMERI02G31190, OMERI02G31210, OMERI02G31250,
OMERI02G31260, OMERI02G31290, OMERI02G31370, OMERI02G31430, OMERI02G31440, OMERI02G31460, OMERI02G31530, OMERI02G31570, OMERI02G31650, OMERI02G31670, OMERI02G31720, OMERI02G31810, OMERI02G31820, OMERI02G31890, OMERI02G31910, OMERI02G31940, OMERI02G31980, OMERI02G32020, OMERI02G32080, OMERI02G32140, OMERI02G32220, OMERI02G32260, OMERI02G32270, OMERI02G32290, OMERI02G32300,
OMERI02G32320, OMERI02G32330, OMERI02G32360, OMERI02G32390, OMERI02G32410, OMERI02G32500, OMERI02G32510, OMERI02G32540, OMERI02G32600, OMERI02G32620, OMERI02G32700, OMERI02G32750, OMERI02G32760, OMERI02G32770, OMERI02G32870, OMERI02G32880, OMERI02G32890, OMERI02G32900, OMERI02G32910, OMERI02G32920, OMERI02G32930, OMERI02G32950, OMERI02G32970, OMERI02G32990, OMERI02G33000,
OMERI02G33010, OMERI02G33020, OMERI02G33050, OMERI02G33060, OMERI02G33080, OMERI02G33120, OMERI02G33170, OMERI02G33180, OMERI02G33210, OMERI02G33220, OMERI02G33240, OMERI02G33270, OMERI02G33280, OMERI02G33290, OMERI02G33310, OMERI02G33320, OMERI02G33380, OMERI02G33410, OMERI02G33430, OMERI02G33450, OMERI02G33460, OMERI02G33480, OMERI02G33510, OMERI02G33530, OMERI02G33550,
OMERI02G33590, OMERI02G33610, OMERI02G33620, OMERI02G33660, OMERI02G33690, OMERI02G33720, OMERI02G33750, OMERI02G33800, OMERI02G33810, OMERI02G33820, OMERI02G33830, OMERI02G33870, OMERI02G33890, OMERI02G33900, OMERI02G33930, OMERI02G33940, OMERI02G33960, OMERI02G33970, OMERI02G34000, OMERI02G34010, OMERI02G34090, OMERI02G34170, OMERI02G34200, OMERI02G34210, OMERI02G34240,
OMERI02G34280, OMERI02G34310, OMERI02G34320, OMERI02G34360, OMERI02G34420, OMERI02G34430, OMERI02G34440, OMERI02G34470, OMERI02G34490, OMERI02G34630, OMERI02G34640, OMERI02G34670, OMERI02G34730, OMERI02G34750, OMERI02G34770, OMERI02G34790, OMERI02G34800, OMERI02G34810, OMERI02G34830, OMERI02G34860, OMERI02G34900, OMERI02G34910, OMERI02G34920, OMERI02G34930, OMERI02G34940,
OMERI02G34960, OMERI02G34970, OMERI02G34980, OMERI02G34990, OMERI02G35010, OMERI02G35040, OMERI02G35060, OMERI02G35070, OMERI02G35130, OMERI02G35140, OMERI02G35170, OMERI02G35190, OMERI02G35230, OMERI02G35240, OMERI02G35250, OMERI02G35290, OMERI02G35300, OMERI02G35330, OMERI02G35360, OMERI02G35370, OMERI02G35390, OMERI02G35410, OMERI02G35430, OMERI02G35450, OMERI02G35460,
OMERI02G35470, OMERI02G35520, OMERI02G35600, OMERI02G35620, OMERI02G35640, OMERI02G35670, OMERI02G35740, OMERI02G35750, OMERI02G35760, OMERI02G35790, OMERI02G35810, OMERI02G35830, OMERI02G35840, OMERI02G35870, OMERI02G35880, OMERI02G35890, OMERI02G35940, OMERI02G35970, OMERI02G35980, OMERI02G35990, OMERI02G36000, OMERI02G36010, OMERI02G36030, OMERI02G36070, OMERI02G36180,
OMERI02G36190, OMERI02G36210, OMERI02G36260, OMERI02G36270, OMERI02G36280, OMERI02G36290, OMERI02G36300, OMERI03G00030, OMERI03G00040, OMERI03G00050, OMERI03G00060, OMERI03G00080, OMERI03G00090, OMERI03G00140, OMERI03G00160, OMERI03G00190, OMERI03G00200, OMERI03G00270, OMERI03G00300, OMERI03G00320, OMERI03G00330, OMERI03G00380, OMERI03G00390, OMERI03G00440, OMERI03G00510,
OMERI03G00520, OMERI03G00580, OMERI03G00600, OMERI03G00640, OMERI03G00650, OMERI03G00730, OMERI03G00750, OMERI03G00770, OMERI03G00780, OMERI03G00860, OMERI03G00880, OMERI03G00900, OMERI03G00910, OMERI03G00920, OMERI03G00930, OMERI03G00940, OMERI03G00960, OMERI03G00990, OMERI03G01010, OMERI03G01080, OMERI03G01090, OMERI03G01120, OMERI03G01130, OMERI03G01280, OMERI03G01290,
OMERI03G01330, OMERI03G01380, OMERI03G01410, OMERI03G01480, OMERI03G01510, OMERI03G01520, OMERI03G01540, OMERI03G01590, OMERI03G01600, OMERI03G01640, OMERI03G01690, OMERI03G01840, OMERI03G01860, OMERI03G01950, OMERI03G01960, OMERI03G01990, OMERI03G02000, OMERI03G02010, OMERI03G02050, OMERI03G02070, OMERI03G02080, OMERI03G02190, OMERI03G02240, OMERI03G02320, OMERI03G02380,
OMERI03G02470, OMERI03G02490, OMERI03G02530, OMERI03G02610, OMERI03G02640, OMERI03G02680, OMERI03G02740, OMERI03G02750, OMERI03G02780, OMERI03G02820, OMERI03G02840, OMERI03G02860, OMERI03G02880, OMERI03G02910, OMERI03G02960, OMERI03G02990, OMERI03G03010, OMERI03G03050, OMERI03G03150, OMERI03G03160, OMERI03G03180, OMERI03G03210, OMERI03G03250, OMERI03G03280, OMERI03G03320,
OMERI03G03360, OMERI03G03400, OMERI03G03410, OMERI03G03430, OMERI03G03450, OMERI03G03520, OMERI03G03530, OMERI03G03540, OMERI03G03610, OMERI03G03620, OMERI03G03690, OMERI03G03700, OMERI03G03780, OMERI03G03800, OMERI03G03840, OMERI03G04070, OMERI03G04100, OMERI03G04160, OMERI03G04190, OMERI03G04200, OMERI03G04210, OMERI03G04300, OMERI03G04310, OMERI03G04350, OMERI03G04370,
OMERI03G04410, OMERI03G04490, OMERI03G04540, OMERI03G04570, OMERI03G04620, OMERI03G04640, OMERI03G04650, OMERI03G04700, OMERI03G04710, OMERI03G04800, OMERI03G04820, OMERI03G04860, OMERI03G04900, OMERI03G04940, OMERI03G04960, OMERI03G05000, OMERI03G05080, OMERI03G05100, OMERI03G05110, OMERI03G05120, OMERI03G05240, OMERI03G05280, OMERI03G05290, OMERI03G05310, OMERI03G05330,
OMERI03G05360, OMERI03G05450, OMERI03G05460, OMERI03G05470, OMERI03G05490, OMERI03G05550, OMERI03G05560, OMERI03G05600, OMERI03G05640, OMERI03G05690, OMERI03G05700, OMERI03G05770, OMERI03G05820, OMERI03G05840, OMERI03G05870, OMERI03G05920, OMERI03G06070, OMERI03G06080, OMERI03G06100, OMERI03G06110, OMERI03G06130, OMERI03G06160, OMERI03G06170, OMERI03G06210, OMERI03G06220,
OMERI03G06230, OMERI03G06270, OMERI03G06360, OMERI03G06370, OMERI03G06420, OMERI03G06460, OMERI03G06560, OMERI03G06590, OMERI03G06680, OMERI03G06720, OMERI03G06750, OMERI03G06760, OMERI03G06800, OMERI03G06850, OMERI03G06860, OMERI03G06870, OMERI03G06950, OMERI03G06960, OMERI03G06970, OMERI03G07080, OMERI03G07090, OMERI03G07120, OMERI03G07150, OMERI03G07260, OMERI03G07290,
OMERI03G07300, OMERI03G07310, OMERI03G07460, OMERI03G07480, OMERI03G07590, OMERI03G07610, OMERI03G07620, OMERI03G07650, OMERI03G07690, OMERI03G07700, OMERI03G07790, OMERI03G07840, OMERI03G07860, OMERI03G08000, OMERI03G08010, OMERI03G08070, OMERI03G08090, OMERI03G08110, OMERI03G08130, OMERI03G08160, OMERI03G08180, OMERI03G08210, OMERI03G08260, OMERI03G08270, OMERI03G08310,
OMERI03G08420, OMERI03G08430, OMERI03G08440, OMERI03G08470, OMERI03G08520, OMERI03G08550, OMERI03G08560, OMERI03G08650, OMERI03G08660, OMERI03G08750, OMERI03G08760, OMERI03G08820, OMERI03G08860, OMERI03G08880, OMERI03G08890, OMERI03G08930, OMERI03G09080, OMERI03G09090, OMERI03G09130, OMERI03G09160, OMERI03G09280, OMERI03G09290, OMERI03G09330, OMERI03G09450, OMERI03G09490,
OMERI03G09550, OMERI03G09600, OMERI03G09620, OMERI03G09630, OMERI03G09640, OMERI03G09650, OMERI03G09710, OMERI03G09720, OMERI03G09760, OMERI03G09780, OMERI03G09800, OMERI03G09810, OMERI03G09890, OMERI03G09910, OMERI03G09940, OMERI03G09950, OMERI03G10000, OMERI03G10010, OMERI03G10050, OMERI03G10090, OMERI03G10150, OMERI03G10160, OMERI03G10170, OMERI03G10200, OMERI03G10210,
OMERI03G10220, OMERI03G10230, OMERI03G10240, OMERI03G10350, OMERI03G10430, OMERI03G10440, OMERI03G10460, OMERI03G10470, OMERI03G10480, OMERI03G10540, OMERI03G10590, OMERI03G10600, OMERI03G10660, OMERI03G10680, OMERI03G10740, OMERI03G10820, OMERI03G10970, OMERI03G11000, OMERI03G11010, OMERI03G11110, OMERI03G11120, OMERI03G11160, OMERI03G11180, OMERI03G11200, OMERI03G11230,
OMERI03G11270, OMERI03G11300, OMERI03G11320, OMERI03G11360, OMERI03G11380, OMERI03G11390, OMERI03G11520, OMERI03G11540, OMERI03G11550, OMERI03G11560, OMERI03G11580, OMERI03G11600, OMERI03G11610, OMERI03G11640, OMERI03G11650, OMERI03G11750, OMERI03G11770, OMERI03G11780, OMERI03G11800, OMERI03G11830, OMERI03G11860, OMERI03G11910, OMERI03G11920, OMERI03G11940, OMERI03G11970,
OMERI03G11980, OMERI03G11990, OMERI03G12020, OMERI03G12050, OMERI03G12100, OMERI03G12120, OMERI03G12140, OMERI03G12150, OMERI03G12190, OMERI03G12220, OMERI03G12230, OMERI03G12460, OMERI03G12500, OMERI03G12510, OMERI03G12630, OMERI03G12710, OMERI03G12750, OMERI03G12760, OMERI03G12800, OMERI03G12820, OMERI03G12860, OMERI03G12880, OMERI03G12890, OMERI03G12900, OMERI03G12910,
OMERI03G12920, OMERI03G12930, OMERI03G12940, OMERI03G12950, OMERI03G12990, OMERI03G13000, OMERI03G13020, OMERI03G13050, OMERI03G13060, OMERI03G13080, OMERI03G13090, OMERI03G13100, OMERI03G13110, OMERI03G13120, OMERI03G13140, OMERI03G13150, OMERI03G13270, OMERI03G13290, OMERI03G13320, OMERI03G13360, OMERI03G13380, OMERI03G13390, OMERI03G13450, OMERI03G13460, OMERI03G13470,
OMERI03G13490, OMERI03G13500, OMERI03G13510, OMERI03G13520, OMERI03G13560, OMERI03G13590, OMERI03G13700, OMERI03G13730, OMERI03G13770, OMERI03G13860, OMERI03G13940, OMERI03G13960, OMERI03G13990, OMERI03G14030, OMERI03G14080, OMERI03G14090, OMERI03G14140, OMERI03G14180, OMERI03G14230, OMERI03G14280, OMERI03G14300, OMERI03G14380, OMERI03G14430, OMERI03G14450, OMERI03G14490,
OMERI03G14500, OMERI03G14510, OMERI03G14520, OMERI03G14550, OMERI03G14560, OMERI03G14610, OMERI03G14770, OMERI03G14790, OMERI03G14830, OMERI03G14900, OMERI03G14910, OMERI03G15000, OMERI03G15040, OMERI03G15080, OMERI03G15100, OMERI03G15130, OMERI03G15140, OMERI03G15190, OMERI03G15200, OMERI03G15230, OMERI03G15240, OMERI03G15250, OMERI03G15270, OMERI03G15280, OMERI03G15290,
OMERI03G15360, OMERI03G15490, OMERI03G15530, OMERI03G15560, OMERI03G15600, OMERI03G15650, OMERI03G15690, OMERI03G15730, OMERI03G15790, OMERI03G15810, OMERI03G15850, OMERI03G15870, OMERI03G15910, OMERI03G15940, OMERI03G15950, OMERI03G16000, OMERI03G16010, OMERI03G16020, OMERI03G16050, OMERI03G16090, OMERI03G16120, OMERI03G16130, OMERI03G16140, OMERI03G16180, OMERI03G16190,
OMERI03G16220, OMERI03G16230, OMERI03G16250, OMERI03G16260, OMERI03G16280, OMERI03G16310, OMERI03G16320, OMERI03G16540, OMERI03G16570, OMERI03G16630, OMERI03G16650, OMERI03G16660, OMERI03G16670, OMERI03G16680, OMERI03G16690, OMERI03G16700, OMERI03G16720, OMERI03G16770, OMERI03G16810, OMERI03G16840, OMERI03G16870, OMERI03G16880, OMERI03G16890, OMERI03G16910, OMERI03G16920,
OMERI03G16940, OMERI03G16970, OMERI03G16990, OMERI03G17070, OMERI03G17090, OMERI03G17100, OMERI03G17110, OMERI03G17120, OMERI03G17150, OMERI03G17160, OMERI03G17170, OMERI03G17210, OMERI03G17310, OMERI03G17390, OMERI03G17400, OMERI03G17440, OMERI03G17460, OMERI03G17510, OMERI03G17520, OMERI03G17530, OMERI03G17540, OMERI03G17570, OMERI03G17580, OMERI03G17620, OMERI03G17630,
OMERI03G17650, OMERI03G17670, OMERI03G17700, OMERI03G17710, OMERI03G17730, OMERI03G17760, OMERI03G17770, OMERI03G17790, OMERI03G17800, OMERI03G17820, OMERI03G17870, OMERI03G17920, OMERI03G17930, OMERI03G17990, OMERI03G18000, OMERI03G18010, OMERI03G18020, OMERI03G18030, OMERI03G18040, OMERI03G18050, OMERI03G18060, OMERI03G18080, OMERI03G18090, OMERI03G18100, OMERI03G18130,
OMERI03G18140, OMERI03G18160, OMERI03G18240, OMERI03G18250, OMERI03G18300, OMERI03G18350, OMERI03G18400, OMERI03G18450, OMERI03G18500, OMERI03G18540, OMERI03G18570, OMERI03G18590, OMERI03G18610, OMERI03G18650, OMERI03G18660, OMERI03G18670, OMERI03G18710, OMERI03G18740, OMERI03G18750, OMERI03G18760, OMERI03G18790, OMERI03G18820, OMERI03G18840, OMERI03G18860, OMERI03G18870,
OMERI03G18890, OMERI03G18910, OMERI03G18960, OMERI03G18990, OMERI03G19000, OMERI03G19020, OMERI03G19040, OMERI03G19090, OMERI03G19130, OMERI03G19170, OMERI03G19180, OMERI03G19190, OMERI03G19210, OMERI03G19230, OMERI03G19280, OMERI03G19300, OMERI03G19310, OMERI03G19340, OMERI03G19350, OMERI03G19360, OMERI03G19400, OMERI03G19450, OMERI03G19470, OMERI03G19480, OMERI03G19520,
OMERI03G19550, OMERI03G19560, OMERI03G19570, OMERI03G19580, OMERI03G19600, OMERI03G19610, OMERI03G19630, OMERI03G19640, OMERI03G19650, OMERI03G19660, OMERI03G19680, OMERI03G19700, OMERI03G19750, OMERI03G19760, OMERI03G19790, OMERI03G19800, OMERI03G19860, OMERI03G19970, OMERI03G20090, OMERI03G20120, OMERI03G20130, OMERI03G20190, OMERI03G20220, OMERI03G20290, OMERI03G20310,
OMERI03G20400, OMERI03G20410, OMERI03G20430, OMERI03G20440, OMERI03G20470, OMERI03G20550, OMERI03G20560, OMERI03G20690, OMERI03G20730, OMERI03G20750, OMERI03G20850, OMERI03G20910, OMERI03G20940, OMERI03G20960, OMERI03G21000, OMERI03G21010, OMERI03G21020, OMERI03G21030, OMERI03G21060, OMERI03G21120, OMERI03G21210, OMERI03G21240, OMERI03G21250, OMERI03G21270, OMERI03G21290,
OMERI03G21460, OMERI03G21470, OMERI03G21510, OMERI03G21570, OMERI03G21750, OMERI03G21760, OMERI03G21770, OMERI03G21800, OMERI03G21810, OMERI03G21850, OMERI03G21920, OMERI03G21930, OMERI03G21980, OMERI03G22070, OMERI03G22080, OMERI03G22100, OMERI03G22180, OMERI03G22190, OMERI03G22250, OMERI03G22270, OMERI03G22320, OMERI03G22340, OMERI03G22350, OMERI03G22370, OMERI03G22380,
OMERI03G22390, OMERI03G22410, OMERI03G22460, OMERI03G22470, OMERI03G22500, OMERI03G22510, OMERI03G22540, OMERI03G22560, OMERI03G22570, OMERI03G22580, OMERI03G22610, OMERI03G22690, OMERI03G22760, OMERI03G22770, OMERI03G22800, OMERI03G22820, OMERI03G22870, OMERI03G22880, OMERI03G22900, OMERI03G22920, OMERI03G22950, OMERI03G22960, OMERI03G22980, OMERI03G23010, OMERI03G23040,
OMERI03G23060, OMERI03G23130, OMERI03G23150, OMERI03G23190, OMERI03G23220, OMERI03G23320, OMERI03G23350, OMERI03G23370, OMERI03G23390, OMERI03G23410, OMERI03G23500, OMERI03G23530, OMERI03G23540, OMERI03G23560, OMERI03G23640, OMERI03G23690, OMERI03G23700, OMERI03G23710, OMERI03G23770, OMERI03G23930, OMERI03G23950, OMERI03G24130, OMERI03G24240, OMERI03G24270, OMERI03G24310,
OMERI03G24320, OMERI03G24340, OMERI03G24350, OMERI03G24400, OMERI03G24410, OMERI03G24440, OMERI03G24510, OMERI03G24540, OMERI03G24550, OMERI03G24620, OMERI03G24640, OMERI03G24670, OMERI03G24730, OMERI03G24800, OMERI03G24860, OMERI03G24890, OMERI03G24950, OMERI03G24960, OMERI03G24990, OMERI03G25020, OMERI03G25030, OMERI03G25050, OMERI03G25060, OMERI03G25100, OMERI03G25130,
OMERI03G25140, OMERI03G25190, OMERI03G25240, OMERI03G25260, OMERI03G25300, OMERI03G25360, OMERI03G25390, OMERI03G25460, OMERI03G25470, OMERI03G25540, OMERI03G25550, OMERI03G25580, OMERI03G25600, OMERI03G25610, OMERI03G25700, OMERI03G25710, OMERI03G25720, OMERI03G25730, OMERI03G25740, OMERI03G25830, OMERI03G25850, OMERI03G25860, OMERI03G25910, OMERI03G26050, OMERI03G26060,
OMERI03G26070, OMERI03G26080, OMERI03G26150, OMERI03G26170, OMERI03G26200, OMERI03G26240, OMERI03G26250, OMERI03G26260, OMERI03G26320, OMERI03G26340, OMERI03G26370, OMERI03G26450, OMERI03G26490, OMERI03G26500, OMERI03G26510, OMERI03G26530, OMERI03G26550, OMERI03G26560, OMERI03G26580, OMERI03G26630, OMERI03G26650, OMERI03G26700, OMERI03G26730, OMERI03G26750, OMERI03G26760,
OMERI03G26890, OMERI03G26910, OMERI03G26920, OMERI03G26930, OMERI03G26980, OMERI03G27010, OMERI03G27020, OMERI03G27060, OMERI03G27070, OMERI03G27080, OMERI03G27100, OMERI03G27130, OMERI03G27150, OMERI03G27160, OMERI03G27190, OMERI03G27270, OMERI03G27280, OMERI03G27290, OMERI03G27300, OMERI03G27370, OMERI03G27390, OMERI03G27410, OMERI03G27420, OMERI03G27430, OMERI03G27470,
OMERI03G27480, OMERI03G27490, OMERI03G27530, OMERI03G27550, OMERI03G27560, OMERI03G27570, OMERI03G27580, OMERI03G27600, OMERI03G27620, OMERI03G27690, OMERI03G27700, OMERI03G27710, OMERI03G27750, OMERI03G27790, OMERI03G27820, OMERI03G27850, OMERI03G27910, OMERI03G27970, OMERI03G27980, OMERI03G28020, OMERI03G28110, OMERI03G28140, OMERI03G28180, OMERI03G28230, OMERI03G28260,
OMERI03G28270, OMERI03G28290, OMERI03G28300, OMERI03G28320, OMERI03G28330, OMERI03G28340, OMERI03G28400, OMERI03G28420, OMERI03G28430, OMERI03G28440, OMERI03G28460, OMERI03G28490, OMERI03G28500, OMERI03G28520, OMERI03G28620, OMERI03G28640, OMERI03G28660, OMERI03G28720, OMERI03G28750, OMERI03G28800, OMERI03G28830, OMERI03G28870, OMERI03G28920, OMERI03G28950, OMERI03G28970,
OMERI03G28980, OMERI03G28990, OMERI03G29000, OMERI03G29030, OMERI03G29040, OMERI03G29080, OMERI03G29100, OMERI03G29220, OMERI03G29250, OMERI03G29260, OMERI03G29270, OMERI03G29290, OMERI03G29300, OMERI03G29310, OMERI03G29330, OMERI03G29410, OMERI03G29420, OMERI03G29430, OMERI03G29510, OMERI03G29520, OMERI03G29560, OMERI03G29570, OMERI03G29580, OMERI03G29620, OMERI03G29650,
OMERI03G29660, OMERI03G29720, OMERI03G29730, OMERI03G29770, OMERI03G29810, OMERI03G29820, OMERI03G29850, OMERI03G29860, OMERI03G29890, OMERI03G29930, OMERI03G29960, OMERI03G29970, OMERI03G29980, OMERI03G30100, OMERI03G30140, OMERI03G30160, OMERI03G30180, OMERI03G30190, OMERI03G30220, OMERI03G30230, OMERI03G30240, OMERI03G30270, OMERI03G30280, OMERI03G30290, OMERI03G30300,
OMERI03G30360, OMERI03G30380, OMERI03G30410, OMERI03G30480, OMERI03G30520, OMERI03G30540, OMERI03G30560, OMERI03G30570, OMERI03G30580, OMERI03G30600, OMERI03G30630, OMERI03G30650, OMERI03G30660, OMERI03G30700, OMERI03G30710, OMERI03G30740, OMERI03G30800, OMERI03G30820, OMERI03G30850, OMERI03G30880, OMERI03G30910, OMERI03G30930, OMERI03G30950, OMERI03G30960, OMERI03G30980,
OMERI03G31000, OMERI03G31030, OMERI03G31070, OMERI03G31080, OMERI03G31140, OMERI03G31150, OMERI03G31180, OMERI03G31210, OMERI03G31220, OMERI03G31250, OMERI03G31260, OMERI03G31270, OMERI03G31310, OMERI03G31320, OMERI03G31350, OMERI03G31360, OMERI03G31370, OMERI03G31380, OMERI03G31400, OMERI03G31420, OMERI03G31430, OMERI03G31440, OMERI03G31450, OMERI03G31470, OMERI03G31480,
OMERI03G31510, OMERI03G31550, OMERI03G31560, OMERI03G31580, OMERI03G31610, OMERI03G31660, OMERI03G31710, OMERI03G31720, OMERI03G31730, OMERI03G31760, OMERI03G31780, OMERI03G31820, OMERI03G31840, OMERI03G31900, OMERI03G31990, OMERI03G32090, OMERI03G32150, OMERI03G32170, OMERI03G32180, OMERI03G32190, OMERI03G32200, OMERI03G32250, OMERI03G32350, OMERI03G32360, OMERI03G32390,
OMERI03G32410, OMERI03G32420, OMERI03G32560, OMERI03G32600, OMERI03G32660, OMERI03G32690, OMERI03G32720, OMERI03G32730, OMERI03G32800, OMERI03G32810, OMERI03G32840, OMERI03G32850, OMERI03G32870, OMERI03G32900, OMERI03G32910, OMERI03G32930, OMERI03G32990, OMERI03G33000, OMERI03G33010, OMERI03G33040, OMERI03G33100, OMERI03G33110, OMERI03G33140, OMERI03G33160, OMERI03G33170,
OMERI03G33180, OMERI03G33190, OMERI03G33210, OMERI03G33270, OMERI03G33280, OMERI03G33290, OMERI03G33310, OMERI03G33330, OMERI03G33340, OMERI03G33400, OMERI03G33430, OMERI03G33460, OMERI03G33500, OMERI03G33520, OMERI03G33560, OMERI03G33610, OMERI03G33650, OMERI03G33680, OMERI03G33750, OMERI03G33770, OMERI03G33780, OMERI03G33790, OMERI03G33810, OMERI03G33830, OMERI03G33840,
OMERI03G33850, OMERI03G33860, OMERI03G33870, OMERI03G33880, OMERI03G33930, OMERI03G33940, OMERI03G33960, OMERI03G33980, OMERI03G34010, OMERI03G34030, OMERI03G34050, OMERI03G34080, OMERI03G34130, OMERI03G34140, OMERI03G34150, OMERI03G34160, OMERI03G34200, OMERI03G34210, OMERI03G34260, OMERI03G34270, OMERI03G34330, OMERI03G34340, OMERI03G34390, OMERI03G34400, OMERI03G34410,
OMERI03G34460, OMERI03G34470, OMERI03G34480, OMERI03G34520, OMERI03G34540, OMERI03G34560, OMERI03G34600, OMERI03G34610, OMERI03G34640, OMERI03G34670, OMERI03G34700, OMERI03G34710, OMERI03G34720, OMERI03G34780, OMERI03G34790, OMERI03G34890, OMERI03G34900, OMERI03G34930, OMERI03G34940, OMERI03G34960, OMERI03G34970, OMERI03G35010, OMERI03G35040, OMERI03G35060, OMERI03G35070,
OMERI03G35080, OMERI03G35130, OMERI03G35140, OMERI03G35150, OMERI03G35210, OMERI03G35220, OMERI03G35250, OMERI03G35260, OMERI03G35270, OMERI03G35310, OMERI03G35340, OMERI03G35360, OMERI03G35390, OMERI03G35430, OMERI03G35500, OMERI03G35550, OMERI03G35560, OMERI03G35600, OMERI03G35660, OMERI03G35670, OMERI03G35680, OMERI03G35700, OMERI03G35760, OMERI03G35780, OMERI03G35810,
OMERI03G35860, OMERI03G35870, OMERI03G35900, OMERI03G35920, OMERI03G35940, OMERI03G36020, OMERI03G36030, OMERI03G36050, OMERI03G36110, OMERI03G36140, OMERI03G36200, OMERI03G36210, OMERI03G36270, OMERI03G36280, OMERI03G36300, OMERI03G36350, OMERI03G36380, OMERI03G36450, OMERI03G36530, OMERI03G36560, OMERI03G36800, OMERI03G36820, OMERI03G36850, OMERI03G36890, OMERI03G36900,
OMERI03G36960, OMERI03G36970, OMERI03G36980, OMERI03G36990, OMERI03G37010, OMERI03G37020, OMERI03G37030, OMERI03G37080, OMERI03G37110, OMERI03G37180, OMERI03G37210, OMERI03G37240, OMERI03G37250, OMERI03G37310, OMERI03G37320, OMERI03G37340, OMERI03G37350, OMERI03G37380, OMERI03G37450, OMERI03G37480, OMERI03G37510, OMERI03G37520, OMERI03G37530, OMERI03G37540, OMERI03G37570,
OMERI03G37580, OMERI03G37590, OMERI03G37620, OMERI03G37640, OMERI03G37670, OMERI03G37690, OMERI03G37710, OMERI03G37750, OMERI03G37810, OMERI03G37820, OMERI03G37830, OMERI03G37860, OMERI03G37870, OMERI03G37880, OMERI03G37890, OMERI03G37900, OMERI03G37920, OMERI03G37960, OMERI03G38010, OMERI03G38040, OMERI03G38050, OMERI03G38130, OMERI03G38140, OMERI03G38150, OMERI03G38160,
OMERI03G38200, OMERI03G38210, OMERI03G38310, OMERI04G00010, OMERI04G00020, OMERI04G00040, OMERI04G00090, OMERI04G00100, OMERI04G00140, OMERI04G00160, OMERI04G00270, OMERI04G00280, OMERI04G00310, OMERI04G00330, OMERI04G00410, OMERI04G00420, OMERI04G00440, OMERI04G00460, OMERI04G00470, OMERI04G00480, OMERI04G00500, OMERI04G00540, OMERI04G00550, OMERI04G00620, OMERI04G00700,
OMERI04G00710, OMERI04G00750, OMERI04G00850, OMERI04G00890, OMERI04G00900, OMERI04G00960, OMERI04G01040, OMERI04G01050, OMERI04G01120, OMERI04G01150, OMERI04G01190, OMERI04G01250, OMERI04G01260, OMERI04G01280, OMERI04G01290, OMERI04G01300, OMERI04G01330, OMERI04G01400, OMERI04G01410, OMERI04G01430, OMERI04G01510, OMERI04G01520, OMERI04G01540, OMERI04G01550, OMERI04G01620,
OMERI04G01750, OMERI04G01770, OMERI04G01780, OMERI04G01840, OMERI04G02090, OMERI04G02100, OMERI04G02110, OMERI04G02120, OMERI04G02130, OMERI04G02140, OMERI04G02150, OMERI04G02190, OMERI04G02230, OMERI04G02250, OMERI04G02310, OMERI04G02340, OMERI04G02350, OMERI04G02370, OMERI04G02390, OMERI04G02420, OMERI04G02430, OMERI04G02440, OMERI04G02480, OMERI04G02500, OMERI04G02510,
OMERI04G02580, OMERI04G02660, OMERI04G02700, OMERI04G02730, OMERI04G02740, OMERI04G02770, OMERI04G02780, OMERI04G02810, OMERI04G02840, OMERI04G02850, OMERI04G02860, OMERI04G02890, OMERI04G02910, OMERI04G02930, OMERI04G02940, OMERI04G02950, OMERI04G02980, OMERI04G03040, OMERI04G03060, OMERI04G03080, OMERI04G03100, OMERI04G03150, OMERI04G03180, OMERI04G03240, OMERI04G03330,
OMERI04G03420, OMERI04G03450, OMERI04G03530, OMERI04G03560, OMERI04G03570, OMERI04G03610, OMERI04G03620, OMERI04G03640, OMERI04G03650, OMERI04G03680, OMERI04G03730, OMERI04G03770, OMERI04G03780, OMERI04G03850, OMERI04G03930, OMERI04G03950, OMERI04G03960, OMERI04G03980, OMERI04G04020, OMERI04G04060, OMERI04G04120, OMERI04G04170, OMERI04G04200, OMERI04G04230, OMERI04G04240
